Alanine and Aspartate Metabolism in Pseudoalteromonas prydzensis DSM 14232
Subsystem of EMBL GEMs Pseudoalteromonas prydzensis DSM 14232, a genome-scale metabolic model of Pseudoalteromonas prydzensis DSM 14232. It holds 8 reactions and 11 genes.
The model file names no subsystems; reactions are grouped by the subsystem or pathway that their identifiers have in BiGG, VMH, KEGG or MetaCyc, so a group may be only a fragment of its pathway.

- L-Alanine <-> D-Alanine in the cytosol. Alanine racemase (EC 5.1.1.1), encoded by WP_064667896.1.
- 2-Oxoglutarate + L-Alanine <-> L-Glutamate + Pyruvate in the cytosol. L-alanine transaminase (EC 2.6.1.2), encoded by WP_064666028.1 or WP_064666803.1.
- 2-Oxoglutarate + L-Aspartate <-> L-Glutamate + Oxaloacetate in the cytosol. Aspartate transaminase (EC 2.6.1.1), encoded by WP_064664587.1 or WP_064666798.1 or WP_064667669.1.
- 4-Phospho-L-aspartate + H+ + NADPH -> L-Aspartate 4-semialdehyde + NADP+ + Phosphate in the cytosol. Aspartate semialdehyde dehydrogenase  irreversible (EC 1.2.1.11), encoded by WP_064664903.1.
- L-Asparagine + H2O -> L-Aspartate + Ammonium in the periplasm. L-asparaginase (EC 3.5.1.38), encoded by WP_064666308.1.
- L-Asparagine + H2O -> L-Aspartate + Ammonium in the cytosol. L-asparaginase (EC 3.5.1.38), encoded by WP_064666308.1 or WP_064667459.1.
- L-Aspartate + ATP + L-Glutamine + H2O -> AMP + L-Asparagine + L-Glutamate + H+ + Diphosphate in the cytosol. Asparagine synthase (glutamine-hydrolysing) (EC 6.3.5.4), encoded by WP_064666183.1.
- L-Aspartate + ATP + Ammonium -> AMP + L-Asparagine + H+ + Diphosphate in the cytosol. Asparagine synthetase (EC 6.3.1.1), encoded by WP_064667919.1.

Genes: WP_064667896.1, WP_064666028.1, WP_064666803.1, WP_064664903.1, WP_064666308.1, WP_064667459.1, WP_064666183.1, WP_064667919.1, WP_064664587.1, WP_064666798.1, WP_064667669.1